L-tryptophan degradation via kynurenine pathway in Kitasatospora kifunensis

Class: Amino-acid degradation. Proteins placed by automatic annotation (unreviewed entries).

Sub-pathway: L-kynurenine from L-tryptophan
Step 1 of 2: tryptophan 2,3-dioxygenase (EC 1.13.11.11). Genes: kynA (FHR34_007318, A0A7W7RAQ2), kynA (FHR34_002034, A0A7W7VU71)
  L-tryptophan + O2 = N-formyl-L-kynurenine [RHEA:24536]
